C21-steroid hormone metabolism in Pomatostomus ruficeps

Class: Lipid metabolism. Proteins placed by automatic annotation (unreviewed entries).

Member: cholesterol monooxygenase (side-chain-cleaving) (EC 1.14.15.6). Genes: Cyp11a1_0 (POSRUF_R08105, A0A7L2TGV3), Cyp11a1_1 (POSRUF_R02410, A0A7L2TVK0)
  6 reduced [adrenodoxin] + cholesterol + 3 O2 + 6 H(+) = 4-methylpentanal + pregnenolone + 6 oxidized [adrenodoxin] + 4 H2O [RHEA:35739]
